Lipoprotein biosynthesis (diacylglyceryl transfer) in Phragmitibacter flavus

Class: Protein modification. Proteins placed by automatic annotation (unreviewed entries).

Member: phosphatidylglycerol--prolipoprotein diacylglyceryl transferase (EC 2.5.1.145). Genes: lgt (FEM03_23840, A0A5R8K746)
  L-cysteinyl-[prolipoprotein] + a 1,2-diacyl-sn-glycero-3-phospho-(1'-sn-glycerol) = an S-1,2-diacyl-sn-glyceryl-L-cysteinyl-[prolipoprotein] + sn-glycerol 1-phosphate + H(+) [RHEA:56712]
